Organism: Oryza sativa japonica
Source: OryzaCyc PMN 17 (computationally predicted pathway/genome database)

Steps:
1. β-D-fructofuranose 1,6-bisphosphate => hamamelose-2^1,5-bisphosphate
   no enzyme is linked to this step in the database
2. hamamelose-2^1,5-bisphosphate + 2 H2O => hamamelose + 2 phosphate
   no enzyme is linked to this step in the database
3. hamamelose => 2-carboxy-D-arabinitol
   no enzyme is linked to this step in the database
4. H2O + 2-carboxy-D-arabinitol 1-phosphate => phosphate + 2-carboxy-D-arabinitol (EC 3.1.3.63)
   enzyme: 2-carboxy-D-arabinitol-1-phosphatase, encoded by Os11g0150100, Os01g0237100

Genes (2): Os11g0150100, Os01g0237100

This is the pathway CA1P biosynthesis

Identifier: PWYQT-4433
Pathway class: Sugar Derivative Biosynthesis

Summary:
Supporting evidence for this pathway in Oryza sativa Japonica Group: This pathway is on the list of Accept-If-Predicted Pathways, which includes pathways that are present widely throughout the plant kingdom. Summary from MetaCyc:
